Betaine biosynthesis via choline pathway in Lutimaribacter saemankumensis

Class: Amine and polyamine biosynthesis. Proteins placed by automatic annotation (unreviewed entries).

Sub-pathway: betaine aldehyde from choline (cytochrome c reductase route)
Step 1 of 1: choline dehydrogenase (EC 1.1.99.1). Genes: SAMN05421850_103176 (A0A1G8L4R2)
  choline + A = betaine aldehyde + AH2 [RHEA:17433]

Not placed at a step:
Other members. Genes: betI (SAMN05421850_103173, A0A1G8L4T6)
